Protoheme biosynthesis in Seonamhaeicola sediminis

Class: Porphyrin-containing compound metabolism. Proteins placed by automatic annotation (unreviewed entries).

Sub-pathway: protoheme from protoporphyrin-IX
Step 1 of 1: protoporphyrin ferrochelatase (EC 4.98.1.1); coproporphyrin ferrochelatase (EC 4.99.1.9). Genes: hemH (E1J38_003810, A0A562YGF7)
  heme b + 2 H(+) = protoporphyrin IX + Fe(2+) [RHEA:22584]
  Fe-coproporphyrin III + 2 H(+) = coproporphyrin III + Fe(2+) [RHEA:49572]
